# Starch and sucrose metabolism - Microbacterium suwonense
KEGG pathway msuw00500
Organism: Microbacterium suwonense (Prokaryotes > Bacteria > Actinomycetota > Microbacterium)
Projected from a reference pathway through KEGG orthologs, so not all of it need apply to this organism.
Class: Metabolism > Carbohydrate metabolism

## Glycogen biosynthesis, glucose-1P => glycogen/starch (module M00854, partly present)
1) D-Glucose 1-phosphate => UDP-glucose. UTP + D-Glucose 1-phosphate <=> Diphosphate + UDP-glucose (R00289, EC 2.7.7.9). Catalysed by UTP--glucose-1-phosphate uridylyltransferase: GCM10025863_01810.
2) UDP-glucose => Amylose. Reaction R00292. No gene is listed for this step.
3) From the substrate of step 1: D-Glucose 1-phosphate => ADP-glucose. ATP + D-Glucose 1-phosphate <=> Diphosphate + ADP-glucose (R00948, EC 2.7.7.27). Catalysed by glucose-1-phosphate adenylyltransferase: glgC (GCM10025863_07300).
4) ADP-glucose => Amylose. Reaction R02421. No gene is listed for this step.
5) Amylose <=> Starch (R02110, EC 2.4.1.18). Catalysed by 1,4-alpha-glucan branching enzyme: glgB (GCM10025863_10140).

## Further reactions
Starch => D-Glucose 1-phosphate. Starch + Orthophosphate <=> Amylose + D-Glucose 1-phosphate (R02111, EC 2.4.1.1). Catalysed by glycogen debranching enzyme: glgX (GCM10025863_10120).
D-Glucose 1-phosphate <=> D-Glucose 6-phosphate (R08639, EC 5.4.2.2). Catalysed by phosphoglucomutase: GCM10025863_30610.
D-Glucose => D-Glucose 6-phosphate. ATP + D-Glucose <=> ADP + D-Glucose 6-phosphate (R00299, EC 2.7.1.2). Catalysed by glucokinase: GCM10025863_11280, glk (GCM10025863_24480).
alpha,alpha-Trehalose => D-Glucose + beta-D-Glucose 1-phosphate. alpha,alpha-Trehalose + Orthophosphate <=> D-Glucose + beta-D-Glucose 1-phosphate (R02727, EC 2.4.1.64). Catalysed by alpha,alpha-trehalose phosphorylase: GCM10025863_00790.
D-Glucose 6-phosphate <=> D-Fructose 6-phosphate (R00771, EC 5.3.1.9). Catalysed by glucose-6-phosphate isomerase: pgi_1 (GCM10025863_02590), pgi_2 (GCM10025863_06980).
UDP-glucose + D-Glucose 6-phosphate => alpha,alpha'-Trehalose 6-phosphate. UDP-glucose + alpha-D-Glucose 6-phosphate <=> UDP + alpha,alpha'-Trehalose 6-phosphate (R02737, EC 2.4.1.15). Catalysed by trehalose 6-phosphate synthase: GCM10025863_11400.
alpha,alpha'-Trehalose 6-phosphate => alpha,alpha-Trehalose. alpha,alpha'-Trehalose 6-phosphate + H2O <=> alpha,alpha-Trehalose + Orthophosphate (R02778, EC 3.1.3.12). Catalysed by trehalose 6-phosphate phosphatase: GCM10025863_11390.
alpha-Maltose 1-phosphate => Amylose. alpha-Maltose 1-phosphate + Amylose(n) <=> Orthophosphate + Amylose(n+2) (R09994, EC 2.4.99.16). Catalysed by starch synthase (maltosyl-transferring): GCM10025863_10130.
Cellobiose => D-Glucose. Cellobiose + H2O <=> 2 D-Glucose (R00306, EC 3.2.1.21). Catalysed by beta-glucosidase: GCM10025863_16900, bglB (GCM10025863_23130), GCM10025863_26190, GCM10025863_27880.
Cellobiose => 6-Phospho-beta-D-glucosyl-(1,4)-D-glucose. Protein N(pi)-phospho-L-histidine + Cellobiose <=> Protein histidine + 6-Phospho-beta-D-glucosyl-(1,4)-D-glucose (R11172, EC 2.7.1.205). Catalysed by cellobiose PTS system EIIB component: GCM10025863_03460.
Cellodextrin => Cellobiose + D-Glucose. Cellodextrin + (n-2) H2O <=> (n-2) D-Glucose + Cellobiose (R02887, EC 3.2.1.21). Catalysed by beta-glucosidase: GCM10025863_16900, bglB, GCM10025863_26190, GCM10025863_27880.
Starch <=> Dextrin + Maltose (R02112, EC 3.2.1.133). Catalysed by cyclomaltodextrinase / maltogenic alpha-amylase / neopullulanase: nplT (GCM10025863_20970).
Maltose => D-Glucose. Maltose + H2O <=> 2 D-Glucose (R00028, EC 3.2.1.20). Catalysed by alpha-glucosidase: malZ (GCM10025863_21010), GCM10025863_23200.
Dextrin => D-Glucose. Dextrin + H2O <=> D-Glucose + Dextrin (R01791, EC 3.2.1.10). Catalysed by oligo-1,6-glucosidase: GCM10025863_01940.
Cyclomaltodextrin => Maltodextrin. Cyclomaltodextrin + H2O <=> Maltodextrin (R03122, EC 3.2.1.54). Catalysed by cyclomaltodextrinase / maltogenic alpha-amylase / neopullulanase: nplT.
Maltodextrin => Maltose. Maltodextrin + H2O <=> Maltose (R11262, EC 3.2.1.133). Catalysed by cyclomaltodextrinase / maltogenic alpha-amylase / neopullulanase: nplT.
Sucrose => D-Glucose + D-Fructose. Sucrose + H2O <=> D-Fructose + D-Glucose (R00801, EC 3.2.1.10, 3.2.1.20, 3.2.1.26). Catalysed by oligo-1,6-glucosidase: GCM10025863_01940; alpha-glucosidase: malZ, GCM10025863_23200; beta-fructofuranosidase: GCM10025863_27610, GCM10025863_27630.
D-Fructose => D-Fructose 6-phosphate. ATP + D-Fructose <=> ADP + D-Fructose 6-phosphate (R00760, EC 2.7.1.4). Catalysed by fructokinase: GCM10025863_19860, GCM10025863_27560, GCM10025863_01470.
Sucrose 6-phosphate => D-Fructose + D-Glucose 6-phosphate. Sucrose 6-phosphate + H2O <=> D-Fructose + D-Glucose 6-phosphate (R03921, EC 3.2.1.26). Catalysed by beta-fructofuranosidase: GCM10025863_27610, GCM10025863_27630.
Isomaltose => D-Glucose. Isomaltose + H2O <=> alpha-D-Glucose + D-Glucose (R01718, EC 3.2.1.10). Catalysed by oligo-1,6-glucosidase: GCM10025863_01940.
beta-D-Glucoside => D-Glucose. beta-D-Glucoside + H2O <=> D-Glucose + ROH (R03527, EC 3.2.1.21). Catalysed by beta-glucosidase: GCM10025863_16900, bglB, GCM10025863_26190, GCM10025863_27880.
